# Chlorocyclohexane and chlorobenzene degradation - Sinorhizobium sp. CCBAU 05631
KEGG pathway sino00361
Organism: Sinorhizobium sp. CCBAU 05631 (Prokaryotes > Bacteria > Alphaproteobacteria > Sinorhizobium)
Projected from a reference pathway through KEGG orthologs, so not all of it need apply to this organism.
Class: Metabolism > Xenobiotics biodegradation and metabolism

[Reactions]
  2,5-Dichloro-carboxymethylenebut-2-en-4-olide => 2,5-Dichloro-4-oxohex-2-enedioate. 2,5-Dichloro-carboxymethylenebut-2-en-4-olide + H2O <=> 2,5-Dichloro-4-oxohex-2-enedioate (R06835, EC 3.1.1.45). Catalysed by carboxymethylenebutenolidase: SS05631_c04670.
  Chloroacetic acid => Glycolate. Chloroacetic acid + H2O <=> Glycolate + Hydrochloric acid (R05287, EC 3.8.1.2). Catalysed by 2-haloacid dehalogenase: SS05631_c28900, SS05631_c06530, SS05631_b61470, SS05631_c07000, SS05631_c28200.
  cis-2-Chloro-4-carboxymethylenebut-2-en-1,4-olide => 2-Chloromaleylacetate. cis-2-Chloro-4-carboxymethylenebut-2-en-1,4-olide + H2O <=> 2-Chloromaleylacetate (R05511, EC 3.1.1.45). Catalysed by carboxymethylenebutenolidase: SS05631_c04670.
  trans-4-Carboxymethylenebut-2-en-4-olide => 2-Maleylacetate. trans-4-Carboxymethylenebut-2-en-4-olide + H2O <=> 2-Maleylacetate (R06838, EC 3.1.1.45). Catalysed by carboxymethylenebutenolidase: SS05631_c04670.
  4-Chlorocatechol => 3-Chloro-cis,cis-muconate. 4-Chlorocatechol + Oxygen <=> 3-Chloro-cis,cis-muconate (R04258, EC 1.13.11.1). Catalysed by catechol 1,2-dioxygenase: SS05631_c27100, SS05631_b63180.
  cis-4-Carboxymethylenebut-2-en-4-olide => 2-Maleylacetate. cis-4-Carboxymethylenebut-2-en-4-olide + H2O <=> 2-Maleylacetate (R03893, EC 3.1.1.45). Catalysed by carboxymethylenebutenolidase: SS05631_c04670.
  3-Chloro-cis,cis-muconate => Protoanemonin. 3-Chloro-cis,cis-muconate <=> Protoanemonin + Hydrochloric acid + CO2 (R05390, EC 5.5.1.1). Catalysed by muconate cycloisomerase: SS05631_c27120.
  Protoanemonin => cis-Acetylacrylate. Protoanemonin + H2O <=> cis-Acetylacrylate (R05510, EC 3.1.1.45). Catalysed by carboxymethylenebutenolidase: SS05631_c04670.
  4-Chlorocatechol => 5-Chloro-2-hydroxymuconic semialdehyde. 4-Chlorocatechol + Oxygen <=> 5-Chloro-2-hydroxymuconic semialdehyde (R05406, EC 1.13.11.2). Catalysed by catechol 2,3-dioxygenase: SS05631_c07210.
  Tetrachlorocatechol => Tetrachloro-cis,cis-muconate. Tetrachlorocatechol + Oxygen <=> Tetrachloro-cis,cis-muconate (R09134, EC 1.13.11.1). Catalysed by catechol 1,2-dioxygenase: SS05631_c27100, SS05631_b63180.
  2,3,5-Trichlorodienelactone => 2,3,5-Trichloromaleylacetate. 2,3,5-Trichlorodienelactone + H2O <=> 2,3,5-Trichloromaleylacetate (R09136, EC 3.1.1.45). Catalysed by carboxymethylenebutenolidase: SS05631_c04670.
